Glycerophospholipid metabolism in Hymenobacter psychrotolerans DSM 18569
Subsystem of EMBL GEMs Hymenobacter psychrotolerans DSM 18569, a genome-scale metabolic model of Hymenobacter psychrotolerans DSM 18569. It holds 107 reactions and 11 genes.
The model file names no subsystems; reactions are grouped by the subsystem or pathway that their identifiers have in BiGG, VMH, KEGG or MetaCyc, so a group may be only a fragment of its pathway.

- Dodecanoyl-ACP (n-C12:0ACP) + H+ + Phosphate -> Acyl carrier protein + Dodecanoly-phosphate (n-C12:0) in the cytosol. Acyl-(acyl carrier protein):phosphate acyltransferase (C12:0), encoded by WP_073281887.1.
- Dodecanoly-phosphate (n-C12:0) + Glycerol 3-phosphate -> 1-dodecanoyl-sn-glycerol 3-phosphate + H+ + Phosphate in the cytosol. Acyl-phosphate:glycerol-3-phosphate acyltransferase (C12:0), encoded by WP_073285083.1.
- 1-dodecanoyl-sn-glycerol 3-phosphate + Dodecanoyl-ACP (n-C12:0ACP) -> Acyl carrier protein + 1,2-didodecanoyl-sn-glycerol 3-phosphate in the cytosol. 1-tetradecanoyl-sn-glycerol 3-phosphate O-acyltransferase (n-C12:0) (EC 2.3.1.51), encoded by WP_073282631.1 or WP_084548869.1.
- CTP + H+ + 1,2-didodecanoyl-sn-glycerol 3-phosphate -> CDP-1,2-didodecanoylglycerol + Diphosphate in the cytosol. CDP-diacylglycerol synthetase (n-C12:0) (EC 2.7.7.41), encoded by WP_073280977.1 or WP_073284871.1.
- CDP-1,2-didodecanoylglycerol + Glycerol 3-phosphate -> CMP + H+ + Phosphatidylglycerophosphate (didodecanoyl, n-C12:0) in the cytosol. Phosphatidylglycerol synthase (n-C12:0) (EC 2.7.8.5), no gene assigned.
- H2O + Phosphatidylglycerophosphate (didodecanoyl, n-C12:0) -> Phosphatidylglycerol (didodecanoyl, n-C12:0) + Phosphate in the cytosol. Phosphatidylglycerol phosphate phosphatase (n-C14:0) (EC 3.1.3.27), no gene assigned.
- CDP-1,2-didodecanoylglycerol + L-Serine -> CMP + H+ + Phosphatidylserine (didodecanoyl, n-C12:0) in the cytosol. Phosphatidylserine syntase (n-C12:0) (EC 2.7.8.8), no gene assigned.
- H+ + Phosphatidylserine (didodecanoyl, n-C12:0) -> CO2 + Phosphatidylethanolamine (didodecanoyl, n-C12:0) in the cytosol. Phosphatidylserine decarboxylase (n-C12:0) (EC 4.1.1.65), encoded by WP_073280975.1.
- H+ + Myristoyl-ACP (n-C14:0ACP) + Phosphate -> Acyl carrier protein + Tetradecanoyl-phosphate (n-C14:0) in the cytosol. Acyl-(acyl carrier protein):phosphate acyltransferase (C14:0), encoded by WP_073281887.1.
- Glycerol 3-phosphate + Tetradecanoyl-phosphate (n-C14:0) -> 1-tetradecanoyl-sn-glycerol 3-phosphate + H+ + Phosphate in the cytosol. Acyl-phosphate:glycerol-3-phosphate acyltransferase (C14:0), encoded by WP_073285083.1.
- 1-tetradecanoyl-sn-glycerol 3-phosphate + Myristoyl-ACP (n-C14:0ACP) -> Acyl carrier protein + 1,2-ditetradecanoyl-sn-glycerol 3-phosphate in the cytosol. 1-tetradecanoyl-sn-glycerol 3-phosphate O-acyltransferase (n-C14:0) (EC 2.3.1.51), encoded by WP_073282631.1 or WP_084548869.1.
- CTP + H+ + 1,2-ditetradecanoyl-sn-glycerol 3-phosphate -> CDP-1,2-ditetradecanoylglycerol + Diphosphate in the cytosol. CDP-diacylglycerol synthetase (n-C14:0) (EC 2.7.7.41), encoded by WP_073280977.1 or WP_073284871.1.
- CDP-1,2-ditetradecanoylglycerol + Glycerol 3-phosphate -> CMP + H+ + Phosphatidylglycerophosphate (ditetradecanoyl, n-C14:0) in the cytosol. Phosphatidylglycerol synthase (n-C14:0), no gene assigned.
- H2O + Phosphatidylglycerophosphate (ditetradecanoyl, n-C14:0) -> Phosphatidylglycerol (ditetradecanoyl, n-C14:0) + Phosphate in the cytosol. Phosphatidylglycerol phosphate phosphatase (n-C14:0), no gene assigned.
- CDP-1,2-ditetradecanoylglycerol + L-Serine -> CMP + H+ + Phosphatidylserine (ditetradecanoyl, n-C14:0) in the cytosol. Phosphatidylserine syntase (n-C14:0), no gene assigned.
- H+ + Phosphatidylserine (ditetradecanoyl, n-C14:0) -> CO2 + Phosphatidylethanolamine (ditetradecanoyl, n-C14:0) in the cytosol. Phosphatidylserine decarboxylase (n-C14:0), encoded by WP_073280975.1.
- H2O + Tetradecanoyl-phosphate (n-C14:0) -> 2 H+ + Phosphate + Tetradecanoate (n-C14:0) in the cytosol. Acylphosphatase (C14:0), encoded by WP_073287415.1.
- H+ + Phosphate + Cis-tetradec-7-enoyl-[acyl-carrier protein] (n-C14:1) -> Acyl carrier protein + Tetradecanoyl-phosphate (n-C14:1) in the cytosol. Acyl-(acyl carrier protein):phosphate acyltransferase (C14:1), encoded by WP_073281887.1.
- Glycerol 3-phosphate + Tetradecanoyl-phosphate (n-C14:1) -> 1-tetradec-7-enoyl-sn-glycerol 3-phosphate + H+ + Phosphate in the cytosol. Acyl-phosphate:glycerol-3-phosphate acyltransferase (C14:1), encoded by WP_073285083.1.
- 1-tetradec-7-enoyl-sn-glycerol 3-phosphate + Cis-tetradec-7-enoyl-[acyl-carrier protein] (n-C14:1) -> Acyl carrier protein + 1,2-ditetradec-7-enoyl-sn-glycerol 3-phosphate in the cytosol. 1-tetradec-7-enoyl-sn-glycerol 3-phosphate O-acyltransferase (n-C14:1) (EC 2.3.1.51), encoded by WP_073282631.1 or WP_084548869.1.
- CTP + H+ + 1,2-ditetradec-7-enoyl-sn-glycerol 3-phosphate -> CDP-1,2-ditetradec-7-enoylglycerol + Diphosphate in the cytosol. CDP-diacylglycerol synthetase (n-C14:1) (EC 2.7.7.41), encoded by WP_073280977.1.
- CDP-1,2-ditetradec-7-enoylglycerol + Glycerol 3-phosphate -> CMP + H+ + Phosphatidylglycerophosphate (ditetradec-7-enoyl, n-C14:1) in the cytosol. Phosphatidylglycerol synthase (n-C14:1), no gene assigned.
- H2O + Phosphatidylglycerophosphate (ditetradec-7-enoyl, n-C14:1) -> Phosphatidylglycerol (ditetradec-7-enoyl, n-C14:1) + Phosphate in the cytosol. Phosphatidylglycerol phosphate phosphatase (n-C14:1), no gene assigned.
- CDP-1,2-ditetradec-7-enoylglycerol + L-Serine -> CMP + H+ + Phosphatidylserine (ditetradec-7-enoyl, n-C14:1) in the cytosol. Phosphatidylserine syntase (n-C14:1), no gene assigned.
- H+ + Phosphatidylserine (ditetradec-7-enoyl, n-C14:1) -> CO2 + Phosphatidylethanolamine (ditetradec-7-enoyl, n-C14:1) in the cytosol. Phosphatidylserine decarboxylase (n-C14:1), encoded by WP_073280975.1.
- H+ + Palmitoyl-ACP (n-C16:0ACP) + Phosphate -> Acyl carrier protein + Hexadecanoyl-phosphate (n-C16:0) in the cytosol. Acyl-(acyl carrier protein):phosphate acyltransferase (C16:0), encoded by WP_073281887.1.
- Glycerol 3-phosphate + Hexadecanoyl-phosphate (n-C16:0) -> 1-hexadecanoyl-sn-glycerol 3-phosphate + H+ + Phosphate in the cytosol. Acyl-phosphate:glycerol-3-phosphate acyltransferase (C16:0), encoded by WP_073285083.1.
- 1-hexadecanoyl-sn-glycerol 3-phosphate + Palmitoyl-ACP (n-C16:0ACP) -> Acyl carrier protein + 1,2-dihexadecanoyl-sn-glycerol 3-phosphate in the cytosol. 1-hexadecanoyl-sn-glycerol 3-phosphate O-acyltransferase (n-C16:0) (EC 2.3.1.51), encoded by WP_073282631.1 or WP_084548869.1.
- CTP + H+ + 1,2-dihexadecanoyl-sn-glycerol 3-phosphate -> CDP-1,2-dihexadecanoylglycerol + Diphosphate in the cytosol. CDP-diacylglycerol synthetase (n-C16:0) (EC 2.7.7.41), encoded by WP_073280977.1 or WP_073284871.1.
- CDP-1,2-dihexadecanoylglycerol + Glycerol 3-phosphate -> CMP + H+ + Phosphatidylglycerophosphate (dihexadecanoyl, n-C16:0) in the cytosol. Phosphatidylglycerol synthase (n-C16:0) (EC 2.7.8.5), no gene assigned.
- H2O + Phosphatidylglycerophosphate (dihexadecanoyl, n-C16:0) -> Phosphatidylglycerol (dihexadecanoyl, n-C16:0) + Phosphate in the cytosol. Phosphatidylglycerol phosphate phosphatase (n-C16:0) (EC 3.1.3.27), no gene assigned.
- CDP-1,2-dihexadecanoylglycerol + L-Serine -> CMP + H+ + Phosphatidylserine (dihexadecanoyl, n-C16:0) in the cytosol. Phosphatidylserine syntase (n-C16:0) (EC 2.7.8.8), no gene assigned.
- H+ + Phosphatidylserine (dihexadecanoyl, n-C16:0) -> CO2 + Phosphatidylethanolamine (dihexadecanoyl, n-C16:0) in the cytosol. Phosphatidylserine decarboxylase (n-C16:0) (EC 4.1.1.65), encoded by WP_073280975.1.
- H2O + Hexadecanoyl-phosphate (n-C16:0) -> 2 H+ + Hexadecanoate (n-C16:0) + Phosphate in the cytosol. Acylphosphatase (C16:0), encoded by WP_073287415.1.
- H+ + Cis-hexadec-9-enoyl-[acyl-carrier protein] (n-C16:1) + Phosphate -> Acyl carrier protein + Hexadecanoyl-phosphate (n-C16:1) in the cytosol. Acyl-(acyl carrier protein):phosphate acyltransferase (C16:1), encoded by WP_073281887.1.
- Glycerol 3-phosphate + Hexadecanoyl-phosphate (n-C16:1) -> 1-hexadec-9-enoyl-sn-glycerol 3-phosphate + H+ + Phosphate in the cytosol. Acyl-phosphate:glycerol-3-phosphate acyltransferase (C16:1), encoded by WP_073285083.1.
- 1-hexadec-9-enoyl-sn-glycerol 3-phosphate + Cis-hexadec-9-enoyl-[acyl-carrier protein] (n-C16:1) -> Acyl carrier protein + 1,2-dihexadec-9-enoyl-sn-glycerol 3-phosphate in the cytosol. 1-hexadec-7-enoyl-sn-glycerol 3-phosphate O-acyltransferase (n-C16:1) (EC 2.3.1.51), encoded by WP_073282631.1 or WP_084548869.1.
- CTP + H+ + 1,2-dihexadec-9-enoyl-sn-glycerol 3-phosphate -> CDP-1,2-dihexadec-9-enoylglycerol + Diphosphate in the cytosol. CDP-diacylglycerol synthetase (n-C16:1) (EC 2.7.7.41), encoded by WP_073280977.1 or WP_073284871.1.
- CDP-1,2-dihexadec-9-enoylglycerol + L-Serine -> CMP + H+ + Phosphatidylserine (dihexadec-9-enoyl, n-C16:1) in the cytosol. Phosphatidylserine syntase (n-C16:1) (EC 2.7.8.8), no gene assigned.
- H+ + Phosphatidylserine (dihexadec-9-enoyl, n-C16:1) -> CO2 + Phosphatidylethanolamine (dihexadec-9enoyl, n-C16:1) in the cytosol. Phosphatidylserine decarboxylase (n-C16:1) (EC 4.1.1.65), encoded by WP_073280975.1.
- H2O + Hexadecanoyl-phosphate (n-C16:1) -> 2 H+ + Hexadecenoate (n-C16:1) + Phosphate in the cytosol. Acylphosphatase (C16:1), encoded by WP_073287415.1.
- 2-Acyl-sn-glycero-3-phosphoglycerol (n-C16:1) + ATP + Hexadecenoate (n-C16:1) -> AMP + Phosphatidylglycerol (dihexadec-9-enoyl, n-C16:1) + Diphosphate in the cytosol. 2-acyl-glycerophospho-glycerol acyltransferase (n-C16:1), no gene assigned.
- H+ + Octadecanoyl-ACP (n-C18:0ACP) + Phosphate -> Acyl carrier protein + Octadecanoyl-phosphate (n-C18:0) in the cytosol. Acyl-(acyl carrier protein):phosphate acyltransferase (C18:0), encoded by WP_073281887.1.
- Glycerol 3-phosphate + Octadecanoyl-phosphate (n-C18:0) -> 1-octadecanoyl-sn-glycerol 3-phosphate + H+ + Phosphate in the cytosol. Acyl-phosphate:glycerol-3-phosphate acyltransferase (C18:0), encoded by WP_073285083.1.
- 1-octadecanoyl-sn-glycerol 3-phosphate + Octadecanoyl-ACP (n-C18:0ACP) -> Acyl carrier protein + 1,2-dioctadecanoyl-sn-glycerol 3-phosphate in the cytosol. 1-octadecanoyl-sn-glycerol 3-phosphate O-acyltransferase (n-C18:0) (EC 2.3.1.51), encoded by WP_073282631.1 or WP_084548869.1.
- CTP + H+ + 1,2-dioctadecanoyl-sn-glycerol 3-phosphate -> CDP-1,2-dioctadecanoylglycerol + Diphosphate in the cytosol. CDP-diacylglycerol synthetase (n-C18:0) (EC 2.7.7.41), encoded by WP_073280977.1 or WP_073284871.1.
- CDP-1,2-dioctadecanoylglycerol + Glycerol 3-phosphate -> CMP + H+ + Phosphatidylglycerophosphate (dioctadecanoyl, n-C18:0) in the cytosol. Phosphatidylglycerol synthase (n-C18:0) (EC 2.7.8.5), no gene assigned.
- H2O + Phosphatidylglycerophosphate (dioctadecanoyl, n-C18:0) -> Phosphatidylglycerol (dioctadecanoyl, n-C18:0) + Phosphate in the cytosol. Phosphatidylglycerol phosphate phosphatase (n-C18:0) (EC 3.1.3.27), no gene assigned.
- CDP-1,2-dioctadecanoylglycerol + L-Serine -> CMP + H+ + Phosphatidylserine (dioctadecanoyl, n-C18:0) in the cytosol. Phosphatidylserine syntase (n-C18:0) (EC 2.7.8.8), no gene assigned.
- H+ + Phosphatidylserine (dioctadecanoyl, n-C18:0) -> CO2 + Phosphatidylethanolamine (dioctadecanoyl, n-C18:0) in the cytosol. Phosphatidylserine decarboxylase (n-C18:0) (EC 4.1.1.65), encoded by WP_073280975.1.
- H2O + Octadecanoyl-phosphate (n-C18:0) -> 2 H+ + Octadecanoate (n-C18:0) + Phosphate in the cytosol. Acylphosphatase (C18:0), encoded by WP_073287415.1.
- H+ + Cis-octadec-11-enoyl-[acyl-carrier protein] (n-C18:1) + Phosphate -> Acyl carrier protein + Octadecanoyl-phosphate (n-C18:1) in the cytosol. Acyl-(acyl carrier protein):phosphate acyltransferase (C18:1), encoded by WP_073281887.1.
- Glycerol 3-phosphate + Octadecanoyl-phosphate (n-C18:1) -> 1-octadec-11-enoyl-sn-glycerol 3-phosphate + H+ + Phosphate in the cytosol. Acyl-phosphate:glycerol-3-phosphate acyltransferase (C18:1), encoded by WP_073285083.1.
- 1-octadec-11-enoyl-sn-glycerol 3-phosphate + Cis-octadec-11-enoyl-[acyl-carrier protein] (n-C18:1) -> Acyl carrier protein + 1,2-dioctadec-11-enoyl-sn-glycerol 3-phosphate in the cytosol. 1-octadec-7-enoyl-sn-glycerol 3-phosphate O-acyltransferase (n-C18:1) (EC 2.3.1.51), encoded by WP_073282631.1 or WP_084548869.1.
- CTP + H+ + 1,2-dioctadec-11-enoyl-sn-glycerol 3-phosphate -> CDP-1,2-dioctadec-11-enoylglycerol + Diphosphate in the cytosol. CDP-diacylglycerol synthetase (n-C18:1) (EC 2.7.7.41), encoded by WP_073280977.1 or WP_073284871.1.
- CDP-1,2-dioctadec-11-enoylglycerol + Glycerol 3-phosphate -> CMP + H+ + Phosphatidylglycerophosphate (dioctadec-11-enoyl, n-C18:1) in the cytosol. Phosphatidylglycerol synthase (n-C18:1) (EC 2.7.8.5), no gene assigned.
- H2O + Phosphatidylglycerophosphate (dioctadec-11-enoyl, n-C18:1) -> Phosphatidylglycerol (dioctadec-11-enoyl, n-C18:1) + Phosphate in the cytosol. Phosphatidylglycerol phosphate phosphatase (n-C18:1) (EC 3.1.3.27), no gene assigned.
- CDP-1,2-dioctadec-11-enoylglycerol + L-Serine -> CMP + H+ + Phosphatidylserine (dioctadec-11-enoyl, n-C18:1) in the cytosol. Phosphatidylserine syntase (n-C18:1) (EC 2.7.8.8), no gene assigned.
- H+ + Phosphatidylserine (dioctadec-11-enoyl, n-C18:1) -> CO2 + Phosphatidylethanolamine (dioctadec-11-enoyl, n-C18:1) in the cytosol. Phosphatidylserine decarboxylase (n-C18:1) (EC 4.1.1.65), encoded by WP_073280975.1.
- H2O + Octadecanoyl-phosphate (n-C18:1) -> 2 H+ + Octadecenoate (n-C18:1) + Phosphate in the cytosol. Acylphosphatase (C18:1), encoded by WP_073287415.1.
- Glycerophosphoglycerol + H2O -> Glycerol + Glycerol 3-phosphate + H+ in the cytosol. Glycerophosphodiester phosphodiesterase (Glycerophosphoglycerol) (EC 3.1.4.46), encoded by WP_073281056.1.
- Glycerol 3-phosphate + NAD+ <-> Dihydroxyacetone phosphate + H+ + NADH in the cytosol. Glycerol-3-phosphate dehydrogenase (NAD) (EC 1.1.1.94), encoded by WP_084549208.1.
- H2O + Phosphatidylglycerophosphate (didodecanoyl, n-C12:0) -> Phosphatidylglycerol (didodecanoyl, n-C12:0) + Phosphate in the periplasm. Phosphatidylglycerol phosphate phosphatase (periplasm, n-C14:0) (EC 3.1.3.27), no gene assigned.
- H2O + Phosphatidylglycerol (didodecanoyl, n-C12:0) -> 1-Acyl-sn-glycero-3-phosphoglycerol (n-C12:0) + Dodecanoate (n-C12:0) + H+ in the periplasm. Phospholipase A2 (phosphatidylglycerol, n-C12:0) (periplasm), no gene assigned.
- 1-Acyl-sn-glycero-3-phosphoglycerol (n-C12:0) + H2O -> Dodecanoate (n-C12:0) + Glycerophosphoglycerol + H+ in the periplasm. Lysophospholipase L1 (2-acylglycerophosphoglycerol, n-C12:0) (periplasm), encoded by WP_073281193.1.
- H2O + Phosphatidylglycerophosphate (ditetradecanoyl, n-C14:0) -> Phosphatidylglycerol (ditetradecanoyl, n-C14:0) + Phosphate in the periplasm. Phosphatidylglycerol phosphate phosphatase (periplasm, n-C14:0), no gene assigned.
- H2O + Phosphatidylglycerol (ditetradecanoyl, n-C14:0) -> 1-Acyl-sn-glycero-3-phosphoglycerol (n-C14:0) + H+ + Tetradecanoate (n-C14:0) in the periplasm. Phospholipase A2 (phosphatidylglycerol, n-C14:0) (periplasm), no gene assigned.
- 1-Acyl-sn-glycero-3-phosphoglycerol (n-C14:0) + H2O -> Glycerophosphoglycerol + H+ + Tetradecanoate (n-C14:0) in the periplasm. Lysophospholipase L1 (2-acylglycerophosphoglycerol, n-C14:0) (periplasm), encoded by WP_073281193.1.
- H2O + Phosphatidylglycerophosphate (dihexadecanoyl, n-C16:0) -> Phosphatidylglycerol (dihexadecanoyl, n-C16:0) + Phosphate in the periplasm. Phosphatidylglycerol phosphate phosphatase (periplasm, n-C16:0) (EC 3.1.3.27), no gene assigned.
- H2O + Phosphatidylglycerol (dihexadecanoyl, n-C16:0) -> 1-Acyl-sn-glycero-3-phosphoglycerol (n-C16:0) + H+ + Hexadecanoate (n-C16:0) in the periplasm. Phospholipase A2 (phosphatidylglycerol, n-C16:0) (periplasm), no gene assigned.
- 1-Acyl-sn-glycero-3-phosphoglycerol (n-C16:0) + H2O -> Glycerophosphoglycerol + H+ + Hexadecanoate (n-C16:0) in the periplasm. Lysophospholipase L1 (2-acylglycerophosphoglycerol, n-C16:0) (periplasm), encoded by WP_073281193.1.
- H2O + Phosphatidylglycerophosphate (dioctadecanoyl, n-C18:0) -> Phosphatidylglycerol (dioctadecanoyl, n-C18:0) + Phosphate in the periplasm. Phosphatidylglycerol phosphate phosphatase (periplasm, n-C18:0) (EC 3.1.3.27), no gene assigned.
- H2O + Phosphatidylglycerol (dioctadecanoyl, n-C18:0) -> 1-Acyl-sn-glycero-3-phosphoglycerol (n-C18:0) + H+ + Octadecanoate (n-C18:0) in the periplasm. Phospholipase A2 (phosphatidylglycerol, n-C18:0) (periplasm), no gene assigned.
- 1-Acyl-sn-glycero-3-phosphoglycerol (n-C18:0) + H2O -> Glycerophosphoglycerol + H+ + Octadecanoate (n-C18:0) in the periplasm. Lysophospholipase L1 (2-acylglycerophosphoglycerol, n-C18:0) (periplasm), encoded by WP_073281193.1.
- H2O + Phosphatidylglycerol (dihexadec-9-enoyl, n-C16:1) -> 2-Acyl-sn-glycero-3-phosphoglycerol (n-C16:1) + H+ + Hexadecenoate (n-C16:1) in the periplasm. Phospholipase A1 (phosphatidylglycerol, n-C16:1) (periplasm), no gene assigned.
- H2O + 1,2-didodecanoyl-sn-glycerol 3-phosphate -> 1-dodecanoyl-sn-glycerol 3-phosphate + Dodecanoate (n-C12:0) + H+ in the periplasm. Phospholipase A2 (phosphatidate, n-C12:0) (periplasm) (EC 3.1.1.4), no gene assigned.
- 1-dodecanoyl-sn-glycerol 3-phosphate + H2O -> Dodecanoate (n-C12:0) + Glycerol 3-phosphate + H+ in the periplasm. Lysophospholipase L1 (2-acylglycerophosphotidate, n-C12:0) (periplasm) (EC 3.1.1.5), encoded by WP_073281193.1.
- H2O + 1,2-ditetradecanoyl-sn-glycerol 3-phosphate -> 1-tetradecanoyl-sn-glycerol 3-phosphate + H+ + Tetradecanoate (n-C14:0) in the periplasm. Phospholipase A2 (phosphatidate, n-C14:0) (periplasm) (EC 3.1.1.4), no gene assigned.
- 1-tetradecanoyl-sn-glycerol 3-phosphate + H2O -> Glycerol 3-phosphate + H+ + Tetradecanoate (n-C14:0) in the periplasm. Lysophospholipase L1 (2-acylglycerophosphotidate, n-C14:0) (periplasm) (EC 3.1.1.5), encoded by WP_073281193.1.
- H2O + 1,2-ditetradec-7-enoyl-sn-glycerol 3-phosphate -> 1-tetradec-7-enoyl-sn-glycerol 3-phosphate + H+ + Tetradecenoate (n-C14:1) in the periplasm. Phospholipase A2 (phosphatidate, n-C14:1) (periplasm) (EC 3.1.1.4), no gene assigned.
- 1-tetradec-7-enoyl-sn-glycerol 3-phosphate + H2O -> Glycerol 3-phosphate + H+ + Tetradecenoate (n-C14:1) in the periplasm. Lysophospholipase L1 (2-acylglycerophosphotidate, n-C14:1) (periplasm) (EC 3.1.1.5), encoded by WP_073281193.1.
- H2O + 1,2-dihexadecanoyl-sn-glycerol 3-phosphate -> 1-hexadecanoyl-sn-glycerol 3-phosphate + H+ + Hexadecanoate (n-C16:0) in the periplasm. Phospholipase A2 (phosphatidate, n-C16:0) (periplasm) (EC 3.1.1.4), no gene assigned.
- 1-hexadecanoyl-sn-glycerol 3-phosphate + H2O -> Glycerol 3-phosphate + H+ + Hexadecanoate (n-C16:0) in the periplasm. Lysophospholipase L1 (2-acylglycerophosphotidate, n-C16:0) (periplasm) (EC 3.1.1.5), encoded by WP_073281193.1.
- H2O + 1,2-dihexadec-9-enoyl-sn-glycerol 3-phosphate -> 1-hexadec-9-enoyl-sn-glycerol 3-phosphate + H+ + Hexadecenoate (n-C16:1) in the periplasm. Phospholipase A2 (phosphatidate, n-C16:1) (periplasm), no gene assigned.
- 1-hexadec-9-enoyl-sn-glycerol 3-phosphate + H2O -> Glycerol 3-phosphate + H+ + Hexadecenoate (n-C16:1) in the periplasm. Lysophospholipase L1 (2-acylglycerophosphotidate, n-C16:1) (periplasm), encoded by WP_073281193.1.
- H2O + 1,2-dioctadecanoyl-sn-glycerol 3-phosphate -> 1-octadecanoyl-sn-glycerol 3-phosphate + H+ + Octadecanoate (n-C18:0) in the periplasm. Phospholipase A2 (phosphatidate, n-C18:0) (periplasm) (EC 3.1.1.4), no gene assigned.
- 1-octadecanoyl-sn-glycerol 3-phosphate + H2O -> Glycerol 3-phosphate + H+ + Octadecanoate (n-C18:0) in the periplasm. Lysophospholipase L1 (2-acylglycerophosphotidate, n-C18:0) (periplasm) (EC 3.1.1.5), encoded by WP_073281193.1.
- H2O + 1,2-dioctadec-11-enoyl-sn-glycerol 3-phosphate -> 1-octadec-11-enoyl-sn-glycerol 3-phosphate + H+ + Octadecenoate (n-C18:1) in the periplasm. Phospholipase A2 (phosphatidate, n-C18:1) (periplasm), no gene assigned.
- 1-octadec-11-enoyl-sn-glycerol 3-phosphate + H2O -> Glycerol 3-phosphate + H+ + Octadecenoate (n-C18:1) in the periplasm. Lysophospholipase L1 (2-acylglycerophosphotidate, n-C18:1) (periplasm), encoded by WP_073281193.1.
- H2O + Phosphatidylethanolamine (didodecanoyl, n-C12:0) -> 1-Acyl-sn-glycero-3-phosphoethanolamine (n-C12:0) + Dodecanoate (n-C12:0) + H+ in the periplasm. Phospholipase A2 (phosphatidylethanolamine, n-C12:0) (periplasm), no gene assigned.
- 1-Acyl-sn-glycero-3-phosphoethanolamine (n-C12:0) + H2O -> Dodecanoate (n-C12:0) + Sn-Glycero-3-phosphoethanolamine + H+ in the periplasm. Lysophospholipase L1 (2-acylglycerophosphoethanolamine, n-C12:0) (periplasm), encoded by WP_073281193.1.
- H2O + Phosphatidylethanolamine (ditetradecanoyl, n-C14:0) -> 1-Acyl-sn-glycero-3-phosphoethanolamine (n-C14:0) + H+ + Tetradecanoate (n-C14:0) in the periplasm. Phospholipase A2 (phosphatidylethanolamine, n-C14:0) (periplasm), no gene assigned.
- 1-Acyl-sn-glycero-3-phosphoethanolamine (n-C14:0) + H2O -> Sn-Glycero-3-phosphoethanolamine + H+ + Tetradecanoate (n-C14:0) in the periplasm. Lysophospholipase L1 (2-acylglycerophosphoethanolamine, n-C14:0) (periplasm), encoded by WP_073281193.1.
- H2O + Phosphatidylethanolamine (ditetradec-7-enoyl, n-C14:1) -> 1-Acyl-sn-glycero-3-phosphoethanolamine (n-C14:1) + H+ + Tetradecenoate (n-C14:1) in the periplasm. Phospholipase A2 (phosphatidylethanolamine, n-C14:1) (periplasm), no gene assigned.
- 1-Acyl-sn-glycero-3-phosphoethanolamine (n-C14:1) + H2O -> Sn-Glycero-3-phosphoethanolamine + H+ + Tetradecenoate (n-C14:1) in the periplasm. Lysophospholipase L1 (2-acylglycerophosphoethanolamine, n-C14:1) (periplasm), encoded by WP_073281193.1.
- H2O + Phosphatidylethanolamine (dihexadecanoyl, n-C16:0) -> 1-Acyl-sn-glycero-3-phosphoethanolamine (n-C16:0) + H+ + Hexadecanoate (n-C16:0) in the periplasm. Phospholipase A2 (phosphatidylethanolamine, n-C16:0) (periplasm), no gene assigned.
- 1-Acyl-sn-glycero-3-phosphoethanolamine (n-C16:0) + H2O -> Sn-Glycero-3-phosphoethanolamine + H+ + Hexadecanoate (n-C16:0) in the periplasm. Lysophospholipase L1 (2-acylglycerophosphoethanolamine, n-C16:0) (periplasm), encoded by WP_073281193.1.
- H2O + Phosphatidylethanolamine (dihexadec-9enoyl, n-C16:1) -> 1-Acyl-sn-glycero-3-phosphoethanolamine (n-C16:1) + H+ + Hexadecenoate (n-C16:1) in the periplasm. Phospholipase A2 (phosphatidylethanolamine, n-C16:1) (periplasm), no gene assigned.
- 1-Acyl-sn-glycero-3-phosphoethanolamine (n-C16:1) + H2O -> Sn-Glycero-3-phosphoethanolamine + H+ + Hexadecenoate (n-C16:1) in the periplasm. Lysophospholipase L1 (2-acylglycerophosphoethanolamine, n-C16:1) (periplasm), encoded by WP_073281193.1.
- H2O + Phosphatidylethanolamine (dioctadecanoyl, n-C18:0) -> 1-Acyl-sn-glycero-3-phosphoethanolamine (n-C18:0) + H+ + Octadecanoate (n-C18:0) in the periplasm. Phospholipase A2 (phosphatidylethanolamine, n-C18:0) (periplasm), no gene assigned.
- 1-Acyl-sn-glycero-3-phosphoethanolamine (n-C18:0) + H2O -> Sn-Glycero-3-phosphoethanolamine + H+ + Octadecanoate (n-C18:0) in the periplasm. Lysophospholipase L1 (2-acylglycerophosphoethanolamine, n-C18:0) (periplasm), encoded by WP_073281193.1.
- H2O + Phosphatidylethanolamine (dioctadec-11-enoyl, n-C18:1) -> 1-Acyl-sn-glycero-3-phosphoethanolamine (n-C18:1) + H+ + Octadecenoate (n-C18:1) in the periplasm. Phospholipase A2 (phosphatidylethanolamine, n-C18:1) (periplasm), no gene assigned.
- 1-Acyl-sn-glycero-3-phosphoethanolamine (n-C18:1) + H2O -> Sn-Glycero-3-phosphoethanolamine + H+ + Octadecenoate (n-C18:1) in the periplasm. Lysophospholipase L1 (2-acylglycerophosphoethanolamine, n-C18:1) (periplasm), encoded by WP_073281193.1.
- H2O + Phosphatidylglycerol (ditetradec-7-enoyl, n-C14:1) -> 1-Acyl-sn-glycero-3-phosphoglycerol (n-C14:1) + H+ + Tetradecenoate (n-C14:1) in the periplasm. Phospholipase A2 (phosphatidylglycerol, n-C14:1) (periplasm), no gene assigned.
- 1-Acyl-sn-glycero-3-phosphoglycerol (n-C14:1) + H2O -> Glycerophosphoglycerol + H+ + Tetradecenoate (n-C14:1) in the periplasm. Lysophospholipase L1 (2-acylglycerophosphoglycerol, n-C14:1) (periplasm), encoded by WP_073281193.1.
- H2O + Phosphatidylglycerol (dioctadec-11-enoyl, n-C18:1) -> 1-Acyl-sn-glycero-3-phosphoglycerol (n-C18:1) + H+ + Octadecenoate (n-C18:1) in the periplasm. Phospholipase A2 (phosphatidylglycerol, n-C18:1) (periplasm), no gene assigned.
- 1-Acyl-sn-glycero-3-phosphoglycerol (n-C18:1) + H2O -> Glycerophosphoglycerol + H+ + Octadecenoate (n-C18:1) in the periplasm. Lysophospholipase L1 (2-acylglycerophosphoglycerol, n-C18:1) (periplasm), encoded by WP_073281193.1.